MapMan bin: Cell wall organisation > hemicellulose > xyloglucan > biosynthesis > 1,2-alpha-fucosyltransferase (FUT)
Species: Brassica rapa
Database: MapMan bin assignment (PLAZA 5.0)
Identifier: 21.2.1.1.4
Parent bin: Cell wall organisation > hemicellulose > xyloglucan > biosynthesis

Genes assigned to this bin (19):
BraA06t24191Z, BraA06t24192Z, BraA06t24193Z, BraA06t24195Z, BraA06t27211Z, BraA06t27212Z, BraA07t28321Z, BraA07t30580Z, BraA08t35128Z, BraA08t35129Z, BraA08t35130Z, BraA08t35131Z, BraA08t35132Z, BraA08t35133Z, BraA08t35134Z, BraA09t36717Z, BraA09t41611Z, BraA09t41613Z, BraA09t41614Z
